# One carbon pool by folate - Stenotrophomonas indicatrix
KEGG pathway sinc00670
Organism: Stenotrophomonas indicatrix (Prokaryotes > Bacteria > other Gammaproteobacteria > Stenotrophomonas)
The steps and any description are KEGG's general ones. This genome's genes are matched to them by orthology.
Class: Metabolism > Metabolism of cofactors and vitamins

## C1-unit interconversion, prokaryotes (module M00140, partly present)
1. Tetrahydrofolate <=> 5,10-Methylenetetrahydrofolate. 5,10-Methylenetetrahydrofolate + Glycine + H2O <=> Tetrahydrofolate + L-Serine (R00945, EC 2.1.2.1). Catalysed by glycine hydroxymethyltransferase: glyA (DAIF1_06370).
2. 5,10-Methylenetetrahydrofolate <=> 5,10-Methenyltetrahydrofolate. 5,10-Methylenetetrahydrofolate + NADP+ <=> 5,10-Methenyltetrahydrofolate + NADPH (R01220, EC 1.5.1.5). Catalysed by methylenetetrahydrofolate dehydrogenase (NADP+) / methenyltetrahydrofolate cyclohydrolase: folD (DAIF1_18360).
3. 5,10-Methenyltetrahydrofolate <=> 10-Formyltetrahydrofolate. 5,10-Methenyltetrahydrofolate + H2O <=> 10-Formyltetrahydrofolate + H+ (R01655, EC 3.5.4.9). Catalysed by methylenetetrahydrofolate dehydrogenase (NADP+) / methenyltetrahydrofolate cyclohydrolase: folD.
4. 10-Formyltetrahydrofolate <=> Tetrahydrofolate. Reaction R00943. No gene is listed for this step.

## Further reactions
- 5-Methyltetrahydrofolate <=> Tetrahydrofolate. 5-Methyltetrahydrofolate + L-Homocysteine <=> Tetrahydrofolate + L-Methionine (R00946, EC 2.1.1.13). Catalysed by 5-methyltetrahydrofolate--homocysteine methyltransferase: metH_1 (DAIF1_27130), metH_2 (DAIF1_27140).
- Tetrahydrofolate <=> 5,10-Methylenetetrahydrofolate. [Protein]-S8-aminomethyldihydrolipoyllysine + Tetrahydrofolate <=> Dihydrolipoylprotein + 5,10-Methylenetetrahydrofolate + Ammonia (R04125, EC 2.1.2.10). Catalysed by glycine cleavage system T protein (aminomethyltransferase): gcvT (DAIF1_31970).
- 5,10-Methylenetetrahydrofolate <=> Dihydrofolate. dUMP + 5,10-Methylenetetrahydrofolate <=> Dihydrofolate + dTMP (R02101, EC 2.1.1.45). Catalysed by thymidylate synthase: thyA (DAIF1_07220).
- Dihydrofolate <=> Tetrahydrofolate. Tetrahydrofolate + NAD+ <=> Dihydrofolate + NADH + H+ (R00936, EC 1.5.1.3). Catalysed by dihydrofolate reductase: dhfrIII (DAIF1_07240).
- Dihydrofolate <=> Tetrahydrofolate. Tetrahydrofolate + NADP+ <=> Dihydrofolate + NADPH + H+ (R00939, EC 1.5.1.3). Catalysed by dihydrofolate reductase: dhfrIII.
- 5,10-Methylenetetrahydrofolate => 5-Methyltetrahydrofolate. 5-Methyltetrahydrofolate + NAD+ <=> 5,10-Methylenetetrahydrofolate + NADH + H+ (R07168, EC 1.5.1.54). Catalysed by methylenetetrahydrofolate reductase (NADH): metF (DAIF1_06840), DAIF1_21950.
- 5,10-Methenyltetrahydrofolate => Folinic acid. Folinic acid <=> 5,10-Methenyltetrahydrofolate + H2O (R02300, EC 2.1.2.10). Catalysed by glycine cleavage system T protein (aminomethyltransferase): gcvT.
- Folinic acid => 5,10-Methenyltetrahydrofolate. ATP + Folinic acid + H+ <=> ADP + Orthophosphate + 5,10-Methenyltetrahydrofolate (R02301, EC 6.3.3.2). Catalysed by 5-formyltetrahydrofolate cyclo-ligase: DAIF1_34020.
- 5,10-Methenyltetrahydrofolate => Tetrahydrofolate. 5'-Phosphoribosylglycinamide + 5,10-Methenyltetrahydrofolate + H2O <=> 5'-Phosphoribosyl-N-formylglycinamide + Tetrahydrofolate (R04326, EC 2.1.2.2). Catalysed by phosphoribosylglycinamide formyltransferase 1: purN (DAIF1_10130).
- 10-Formyltetrahydrofolate => Tetrahydrofolate. 10-Formyltetrahydrofolate + H2O <=> Formate + Tetrahydrofolate (R00944, EC 3.5.1.10). Catalysed by formyltetrahydrofolate deformylase: purU (DAIF1_02250).
- 10-Formyltetrahydrofolate => Tetrahydrofolate. L-Methionyl-tRNA + 10-Formyltetrahydrofolate <=> Tetrahydrofolate + N-Formylmethionyl-tRNA (R03940, EC 2.1.2.9). Catalysed by methionyl-tRNA formyltransferase: fmt (DAIF1_37200).
- 10-Formyltetrahydrofolate <=> Tetrahydrofolate. 10-Formyltetrahydrofolate + 5'-Phosphoribosylglycinamide <=> Tetrahydrofolate + 5'-Phosphoribosyl-N-formylglycinamide (R04325, EC 2.1.2.2). Catalysed by phosphoribosylglycinamide formyltransferase 1: purN.
- 10-Formyltetrahydrofolate <=> Tetrahydrofolate. 10-Formyltetrahydrofolate + 1-(5'-Phosphoribosyl)-5-amino-4-imidazolecarboxamide <=> Tetrahydrofolate + 1-(5'-Phosphoribosyl)-5-formamido-4-imidazolecarboxamide (R04560, EC 2.1.2.3). Catalysed by phosphoribosylaminoimidazolecarboxamide formyltransferase / IMP cyclohydrolase: purH (DAIF1_37900).
- Folate => Tetrahydrofolate. Tetrahydrofolate + 2 NAD+ <=> Folate + 2 NADH + 2 H+ (R00937, EC 1.5.1.3). Catalysed by dihydrofolate reductase: dhfrIII.
- Folate => Tetrahydrofolate. Tetrahydrofolate + 2 NADP+ <=> Folate + 2 NADPH + 2 H+ (R00940, EC 1.5.1.3). Catalysed by dihydrofolate reductase: dhfrIII.
- Folate <=> Dihydrofolate. Dihydrofolate + NAD+ <=> Folate + NADH + H+ (R02235, EC 1.5.1.3). Catalysed by dihydrofolate reductase: dhfrIII.
- Folate <=> Dihydrofolate. Dihydrofolate + NADP+ <=> Folate + NADPH + H+ (R02236, EC 1.5.1.3). Catalysed by dihydrofolate reductase: dhfrIII.

## Modules complete in this genome
- Tetrahydrofolate biosynthesis, GTP => THF (M00126)
- Methionine degradation (M00035)
- Cysteine biosynthesis, homocysteine + serine => cysteine (M00338)
- Betaine biosynthesis, choline => betaine (M00555)
- Glycine cleavage system (M00621)
